Lipoprotein biosynthesis (signal peptide cleavage) in Verrucosispora sioxanthis

Class: Protein modification. Proteins placed by automatic annotation (unreviewed entries).

Other members. Genes: lspA (ENC19_22980, A0A6M1LAM6)
